Aromatic Compound degradation in Streptomyces himastatinicus ATCC 53653
Subsystem of EMBL GEMs Streptomyces himastatinicus ATCC 53653, a genome-scale metabolic model of Streptomyces himastatinicus ATCC 53653. It holds 6 reactions and 9 genes.
The model file names no subsystems; reactions are grouped by the subsystem or pathway that their identifiers have in BiGG, VMH, KEGG or MetaCyc, so a group may be only a fragment of its pathway.

- CoA + 4 H+ + O-Succinylbenzoyl-CoA ⇌ Succinyl-CoA + Benzoyl-CoA in the cytosol. Benzoylsuccinyl-CoA thiolase, encoded by WP_009713229.1 and WP_009713230.1.
- 4-Hydroxybenzoate + Succinyl-CoA ⇌ Succinate + 4 hydroxybenoyl CoA in the cytosol. Succinyl:4-hydroxybenzoate CoA transferase, no gene assigned.
- 6 H+ + 4 hydroxybenoyl CoA + Ferredoxin (reduced form 4:2) → H2O + Benzoyl-CoA + Ferredoxin (oxidized form 4:2) in the cytosol. 4-hydroxybenzoylCoA reducatse, encoded by WP_009713436.1 and WP_009720469.1 and WP_009720565.1.
- NAD+ + Benzyl alcohol ⇌ H+ + NADH + Benzaldehyde in the cytosol. Benzyl alcohol dehydrogenase (EC 1.1.1.90), encoded by WP_009718935.1.
- H2O + NAD+ + Benzaldehyde → 2 H+ + NADH + Benzoate in the cytosol. Benzaldehyde dehydrogenase (EC 1.2.1.29), encoded by WP_009716853.1 or WP_009718936.1.
- H2O + NAD+ + 4-Hydroxybenzaldehyde → 4-Hydroxybenzoate + 2 H+ + NADH in the cytosol. VNDH 2 (EC 1.2.1.64), encoded by WP_009716853.1 or WP_009720501.1.